Organism: Prunus persica

Inferred computationally, by protein orthology, from the curated rice pathway; names of forms and residue numbers follow that pathway's proteins.

Steps:

Reaction 1: 2-hydroxyformononetin+NADPH->(-)-vestitone+NADP+
Reaction: 2-hydroxyformononetin + NADPH + H+ => (-)-vestitone + NADP+
Takes place in: cytosol
Catalysed by: Homologues of isoflavone reductase homolog IRL (LOC_OS01G01650.1), 2'-hydroxyisoflavone reductase activity (EC 1.3.1.45)
Where:
  Homologues of isoflavone reductase homolog IRL (LOC_OS01G01650.1) = any of LOC18792938, LOC18767440

Participating genes (2): LOC18767440, LOC18792938

These steps make up the pathway: Medicarpin biosynthesis
Plant Reactome R-PPE-1119453; GO: flavonoid phytoalexin biosynthetic process (GO:0009716)

Parent pathway: Secondary metabolism